A KEGG organism pathway
Organism: Emydura macquarii macquarii (eastern short-necked turtle) (Eukaryotes > Animals > Reptiles > Testudines)
Genes are placed on KEGG's reference pathway by orthology. The organism may not use every step.
Only part of this genome's gene assignments is listed here.

[Genes]
  NMD3 (137141044): 60S ribosomal export protein NMD3 [K07562]
  TPR (137144664): nucleoprotein TPR [K09291]
  UBE2I (137144009): ubiquitin-conjugating enzyme E2 I [K10577]
  DDX39B (137161164): ATP-dependent RNA helicase UAP56/SUB2 [K12812; EC 5.6.2.7]
  ACIN1 (137143371): apoptotic chromatin condensation inducer in the nucleus [K12875]
  RBM8A (137167435): RNA-binding protein 8A [K12876]
  MAGOH (137144969): protein mago nashi [K12877]
  THOC1 (137152356): THO complex subunit 1 [K12878]
  THOC2 (137153121): THO complex subunit 2 [K12879]
  THOC3 (137145003): THO complex subunit 3 [K12880]
  ALYREF (137152510): THO complex subunit 4 [K12881]
  NCBP1 (137156465): nuclear cap-binding protein subunit 1 [K12882]
  EIF4A3 (137143182): ATP-dependent RNA helicase [K13025; EC 5.6.2.7]
  SNUPN (137144419): snurportin-1 [K13151]
  SRRM1 (137143901): serine/arginine repetitive matrix protein 1 [K13171]
  THOC5 (137154528): THO complex subunit 5 [K13174]
  THOC6 (137164759): THO complex subunit 6 [K13175]
  THOC7 (137148726): THO complex subunit 7 [K13176]
  SEC13 (137150429): protein transport protein SEC13 [K14004]
  NXT2 (137153145): NTF2-related export protein 1/2 [K14285]
  XPOT (137163789): exportin-T [K14288]
  XPO5 (137164116): exportin-5 [K14289]
  XPO1 (137164369): exportin-1 [K14290]
  PHAX (137166898): phosphorylated adapter RNA export protein [K14291]
  PYM1 (137141073): partner of Y14 and mago [K14294]
  NUP50 (137160657): nuclear pore complex protein Nup50 [K14295]
  NUP153 (137166608): nuclear pore complex protein Nup153 [K14296]
  NUP133 (137145219): nuclear pore complex protein Nup133 [K14300]
  NUP107 (137163768): nuclear pore complex protein Nup107 [K14301]
  NUP160 (137154816): nuclear pore complex protein Nup160 [K14303]
  NUP85 (137152697): nuclear pore complex protein Nup85 [K14304]
  NUP62CL (137153280): nuclear pore complex protein Nup62 [K14306]
  NUP58 (137162955): nucleoporin p58/p45 [K14307]
  NUP54 (137158977): nuclear pore complex protein Nup54 [K14308]
  NUP93 (137155719): nuclear pore complex protein Nup93 [K14309]
  NUP188 (137148864): nuclear pore complex protein Nup188 [K14311]
  NUP155 (137151215): nuclear pore complex protein Nup155 [K14312]
  NUP210L (137147285): nuclear pore complex protein Nup210 [K14314]
  NUP210 (137150103): nuclear pore complex protein Nup210 [K14314]
  NDC1 (137144994): nucleoporin NDC1 [K14315]
  POM121 (137146486): nuclear pore complex protein Nup121 [K14316]
  RANGAP1 (137160759): Ran GTPase-activating protein 1 [K14319]
  CASC3 (137148451): protein CASC3 [K14323]
  RNPS1 (137155235): RNA-binding protein with serine-rich domain 1 [K14325]
  UPF1 (137161402): regulator of nonsense transcripts 1 [K14326; EC 5.6.2.5, 5.6.2.3]
  UPF2 (137144509): regulator of nonsense transcripts 2 [K14327]
  UPF3B (137153106): regulator of nonsense transcripts 3 [K14328]
  UPF3A (137163422): regulator of nonsense transcripts 3 [K14328]
  KPNA6 (137143881): importin subunit alpha-6/7 [K15042]
  KPNA5 (137152110): importin subunit alpha-6/7 [K15042]
  KPNA7 (137144020): importin subunit alpha-1/8 [K15043]
  KPNA2 (137152613): importin subunit alpha-1/8 [K15043]
  TNPO3 (137144592): transportin-3 [K15436]
  CSE1L (137157112): exportin-2 (importin alpha re-exporter) [K18423]
  137165960: ATP-dependent RNA helicase DDX19/DBP5 [K18655; EC 5.6.2.7]
  GLE1 (137148883): nucleoporin GLE1 [K18723]
  IPO7 (137148159): importin-7 [K20223]
  TMEM33 (137142060): transmembrane protein 33 [K20724]
  KPNA4 (137150221): importin subunit alpha-4/3 [K23583]
  KPNA3 (137163054): importin subunit alpha-4/3 [K23583]
  KPNA1 (137151649): importin subunit alpha-5 [K23940]
  AHCTF1 (137157822): protein ELYS [K25129]
  XPO6 (137155099): exportin-6 [K25204]

Name of this pathway: Nucleocytoplasmic transport - Emydura macquarii macquarii (eastern short-necked turtle)
KEGG pathway emq03013
Class: Genetic Information Processing > Translation
